Asparagine biosynthesis in Tomitella fengzijianii HY188

Genome GCF_007559025.1 (Actinomycetota); 1 of 2 orthologous groups present.

- AsnB, Asparagine synthetase B (glutamine-hydrolyzing) (COG0367; EC 6.3.5.4): FO059_RS12005 (WP_143909058.1, 658 aa)
Not found in this genome: AsnA (COG2502)
